A KEGG organism pathway
Organism: Yersinia massiliensis (Prokaryotes > Bacteria > Enterobacteria > Yersinia)
Derived from the reference map by orthology, which does not show that the pathway is active here.

Genes:
- DA391_02810: outer membrane channel protein TolC [K12340]
- DA391_03550: TolC family protein [K12340]
- DA391_21155: EscF/YscF/HrpA family type III secretion system needle major subunit [K03221]
- DA391_21215: EscC/YscC/HrcC family type III secretion system outer membrane ring protein [K03219]
- DA391_21140: EscJ/YscJ/HrcJ family type III secretion inner membrane ring protein SsaJ [K03222]
- DA391_21090: EscR/YscR/HrcR family type III secretion system export apparatus protein [K03226]
- DA391_21085: EscS/YscS/HrcS family type III secretion system export apparatus protein [K03227]
- DA391_21080: EscT/YscT/HrcT family type III secretion system export apparatus protein [K03228]
- DA391_21075: EscU/YscU/HrcU family type III secretion system export apparatus switch protein [K03229]
- DA391_20845: EscV/YscV/HrcV family type III secretion system export apparatus protein [K03230]
- DA391_21115: EscV/YscV/HrcV family type III secretion system export apparatus protein [K03230]
- DA391_21110: EscN/YscN/HrcN family type III secretion system ATPase [K03224; EC 7.4.2.8]
- DA391_20820: type III secretion protein [K03225]
- DA391_21095: YscQ/HrcQ family type III secretion apparatus protein [K03225]
- gspD (DA391_20955): type II secretion system protein GspD [K02453]
- DA391_21010: secretion protein [K02465]
- DA391_20950: general secretion pathway protein GspC [K02452]
- gspF (DA391_20965): type II secretion system protein GspF [K02455]
- gspG (DA391_20970): type II secretion system protein GspG [K02456]
- gspH (DA391_20975): type II secretion system protein GspH [K02457]
- gspI (DA391_20980): type II secretion system protein GspI [K02458]
- gspJ (DA391_20985): type II secretion system protein GspJ [K02459]
- DA391_20990: general secretion pathway protein GspK [K02460]
- DA391_20995: type II secretion system protein GspL [K02461]
- DA391_21000: general secretion pathway protein GspM [K02462]
- gspE (DA391_20960): type II secretion system protein GspE [K02454; EC 7.4.2.8]
- DA391_04555: prepilin peptidase [K02464; EC 3.4.23.43, 2.1.1.-]
- DA391_21005: prepilin peptidase [K02464; EC 3.4.23.43, 2.1.1.-]
- secD (DA391_17070): protein translocase subunit SecD [K03072]
- DA391_17065: protein translocase subunit SecF [K03074]
- DA391_21410: preprotein translocase subunit SecE [K03073]
- DA391_19850: preprotein translocase subunit SecG [K03075]
- DA391_01330: preprotein translocase subunit SecY [K03076]
- DA391_17075: preprotein translocase subunit YajC [K03210]
- DA391_23130: membrane protein insertase YidC [K03217]
- DA391_18610: preprotein translocase subunit SecA [K03070; EC 7.4.2.8]
- DA391_18615: secA regulator SecM [K13301]
- DA391_21725: signal recognition particle-docking protein FtsY [K03110]
- DA391_22455: protein-export protein SecB [K03071]
- DA391_17545: signal recognition particle protein [K03106; EC 3.6.5.4]
- DA391_21550: twin-arginine translocase TatA/TatE family subunit [K03116]
- DA391_21545: twin-arginine translocase subunit TatB [K03117]
- tatC (DA391_21540): twin-arginine translocase subunit TatC [K03118]
- DA391_16290: twin-arginine translocase subunit TatA [K03425]
- DA391_03465: type VI secretion system tip protein VgrG [K11904]
- DA391_03445: type VI secretion system tube protein Hcp [K11903]
- DA391_23185: type VI secretion system tube protein Hcp [K11903]
- DA391_23835: type VI secretion system tube protein Hcp [K11903]
- tssJ (DA391_03510): type VI secretion system lipoprotein TssJ [K11906]
- DA391_03490: type VI secretion protein VasK [K11891]
- DA391_03435: DotU family type IV/VI secretion system protein [K11892]
- clpV (DA391_03450): type VI secretion system ATPase TssH [K11907]
- DA391_20870: type III secretion apparatus needle protein [K03221]
- DA391_23580: hypothetical protein [K02464; EC 3.4.23.43, 2.1.1.-]
- DA391_24110: conjugal transfer protein TraG [K03205; EC 7.4.2.8]

Compounds on the reference map, across all species:
ATP

Name of this pathway: Bacterial secretion system - Yersinia massiliensis
KEGG pathway yma03070
Class: Environmental Information Processing > Membrane transport

Gram-negative bacteria secrete a wide range of proteins whose functions include biogenesis of organelles, such as pilli and flagella, nutrient acquisition, virulence, and efflux of drugs and other toxins. Six distinct secretion systems have been shown to mediate protein export through the inner and outer membranes of Gram-negative bacteria. These pathways are highly conserved throughout the Gram-negative bacterial species. In Gram-positive bacteria, secreted proteins are commonly translocated across the single membrane by the Sec pathway or the two-arginine (Tat) pathway.
